Vesicle trafficking > Golgi-ER retrograde trafficking > Coat protein I (COPI) coatomer machinery > coat protein complex
Schrenkiella parvula, MapMan bin assignment (PLAZA 5.0)

Identifier: 22.2.1.1
Parent bin: Vesicle trafficking > Golgi-ER retrograde trafficking > Coat protein I (COPI) coatomer machinery
Child terms with annotated genes: Vesicle trafficking > Golgi-ER retrograde trafficking > Coat protein I (COPI) coatomer machinery > coat protein complex > subunit alpha (3); Vesicle trafficking > Golgi-ER retrograde trafficking > Coat protein I (COPI) coatomer machinery > coat protein complex > subunit beta2 (3); Vesicle trafficking > Golgi-ER retrograde trafficking > Coat protein I (COPI) coatomer machinery > coat protein complex > subunit epsilon (2); Vesicle trafficking > Golgi-ER retrograde trafficking > Coat protein I (COPI) coatomer machinery > coat protein complex > cargo adaptor F-subcomplex (8)

Vesicle trafficking > Golgi-ER retrograde trafficking > Coat protein I (COPI) coatomer machinery > coat protein complex > subunit alpha (3):
Sp4g00570, SpUn0316_0020, Sp7g36760

Vesicle trafficking > Golgi-ER retrograde trafficking > Coat protein I (COPI) coatomer machinery > coat protein complex > subunit beta2 (3):
- Sp3g14330
- Sp5g35770
- Sp1g38970

Vesicle trafficking > Golgi-ER retrograde trafficking > Coat protein I (COPI) coatomer machinery > coat protein complex > subunit epsilon (2):
Sp1g26530 Sp4g17120

Vesicle trafficking > Golgi-ER retrograde trafficking > Coat protein I (COPI) coatomer machinery > coat protein complex > cargo adaptor F-subcomplex (8):
Sp2g03610, Sp3g08130, Sp3g29400, Sp6g09340, Sp6g18820, Sp6g37790, Sp7g29340, Sp7g32250
